Steroid biosynthesis - Gloeothece citriformis
KEGG pathway cyc00100
Organism: Gloeothece citriformis (Prokaryotes > Bacteria > Cyanobacteriota > Gloeothece)
Genes are placed on KEGG's reference pathway by orthology. The organism may not use every step.
Class: Metabolism > Lipid metabolism

## Reactions
trans,trans-Farnesyl diphosphate => Presqualene diphosphate. 2 trans,trans-Farnesyl diphosphate <=> Diphosphate + Presqualene diphosphate (R00702, EC 2.5.1.21). Catalysed by farnesyl-diphosphate farnesyltransferase: PCC7424_1894.
Presqualene diphosphate => Squalene. Presqualene diphosphate + NADPH + H+ <=> Diphosphate + Squalene + NADP+ (R02872, EC 2.5.1.21). Catalysed by farnesyl-diphosphate farnesyltransferase: PCC7424_1894.
